# Glycine, serine and threonine metabolism - Lysobacter enzymogenes M497-1
KEGG pathway lem00260
Organism: Lysobacter enzymogenes M497-1 (Prokaryotes > Bacteria > other Gammaproteobacteria > Lysobacter)
Projected from a reference pathway through KEGG orthologs, so not all of it need apply to this organism.
Class: Metabolism > Amino acid metabolism

Serine is derived from 3-phospho-D-glycerate, an intermediate of glycolysis, and glycine is derived from serine. Threonine is an essential amino acid, which animals cannot synthesize. In bacteria and plants, threonine is derived from aspartate.

## Threonine biosynthesis, aspartate => homoserine => threonine (module M00018, complete in this genome)
Step 1: L-Aspartate => 4-Phospho-L-aspartate. ATP + L-Aspartate <=> ADP + 4-Phospho-L-aspartate (R00480, EC 2.7.2.4). Catalysed by bifunctional aspartokinase / homoserine dehydrogenase 1: lysC (LEN_4118); bifunctional diaminopimelate decarboxylase / aspartate kinase: lysA (LEN_1402).
Step 2: 4-Phospho-L-aspartate => L-Aspartate 4-semialdehyde. L-Aspartate 4-semialdehyde + Orthophosphate + NADP+ <=> 4-Phospho-L-aspartate + NADPH + H+ (R02291, EC 1.2.1.11). Catalysed by aspartate-semialdehyde dehydrogenase: asd (LEN_2895).
Step 3: L-Aspartate 4-semialdehyde <=> L-Homoserine. L-Homoserine + NAD+ <=> L-Aspartate 4-semialdehyde + NADH + H+ (R01773, EC 1.1.1.3). Catalysed by homoserine dehydrogenase: thrA (LEN_3791); bifunctional aspartokinase / homoserine dehydrogenase 1: lysC. Alternatively: L-Homoserine + NADP+ <=> L-Aspartate 4-semialdehyde + NADPH + H+ (R01775, EC 1.1.1.3). Catalysed by homoserine dehydrogenase: thrA; bifunctional aspartokinase / homoserine dehydrogenase 1: lysC.
Step 4: L-Homoserine => O-Phospho-L-homoserine. ATP + L-Homoserine <=> ADP + O-Phospho-L-homoserine (R01771, EC 2.7.1.39). Catalysed by homoserine kinase: thrB (LEN_4119).
Step 5: O-Phospho-L-homoserine => L-Threonine. O-Phospho-L-homoserine + H2O <=> L-Threonine + Orthophosphate (R01466, EC 4.2.3.1). Catalysed by threonine synthase: LEN_4120.

## Glycine cleavage system (module M00621, complete in this genome)
Step 1: Glycine + Lipoylprotein <=> [Protein]-S8-aminomethyldihydrolipoyllysine + CO2 (R03425, EC 1.4.4.2). Catalysed by glycine cleavage system P protein (glycine dehydrogenase): gcvP (LEN_3410).
Step 2: [Protein]-S8-aminomethyldihydrolipoyllysine + Tetrahydrofolate <=> Dihydrolipoylprotein + 5,10-Methylenetetrahydrofolate + Ammonia (R04125, EC 2.1.2.10). Catalysed by glycine cleavage system T protein (aminomethyltransferase): gcvT (LEN_3842).
Step 3: Dihydrolipoylprotein => Lipoylprotein. Dihydrolipoylprotein + NAD+ <=> Lipoylprotein + NADH + H+ (R03815, EC 1.8.1.4). Catalysed by dihydrolipoyl dehydrogenase: LEN_2300, lpdA (LEN_4268).
Step 4: From the substrate of step 2: Glycine + Tetrahydrofolate => Ammonia + 5,10-Methylenetetrahydrofolate. Glycine + Tetrahydrofolate + NAD+ <=> 5,10-Methylenetetrahydrofolate + Ammonia + CO2 + NADH + H+ (R01221, EC 1.4.1.27). Catalysed by glycine cleavage system P protein (glycine dehydrogenase): gcvP; dihydrolipoyl dehydrogenase: LEN_2300, lpdA; glycine cleavage system T protein (aminomethyltransferase): gcvT; glycine cleavage system H protein: gcvH (LEN_3840).

## Cysteine biosynthesis, homocysteine + serine => cysteine (module M00338, complete in this genome)
Step 1: L-Serine + L-Homocysteine => L-Cystathionine. L-Serine + L-Homocysteine <=> L-Cystathionine + H2O (R01290, EC 4.2.1.22). Catalysed by cystathionine beta-synthase: LEN_0952.
Step 2: L-Cystathionine <=> L-Cysteine. L-Cystathionine + H2O <=> L-Cysteine + Ammonia + 2-Oxobutanoate (R01001, EC 4.4.1.1). Catalysed by cystathionine gamma-lyase: metB (LEN_0953).

## Serine biosynthesis, glycerate-3P => serine (module M00020, partly present)
Step 1: 3-Phospho-D-glycerate <=> 3-Phosphonooxypyruvate. 3-Phospho-D-glycerate + NAD+ <=> 3-Phosphonooxypyruvate + NADH + H+ (R01513, EC 1.1.1.95). Catalysed by D-3-phosphoglycerate dehydrogenase / 2-oxoglutarate reductase: serA (LEN_3611).
Step 2: 3-Phosphonooxypyruvate <=> O-Phospho-L-serine. O-Phospho-L-serine + 2-Oxoglutarate <=> 3-Phosphonooxypyruvate + L-Glutamate (R04173, EC 2.6.1.52). Catalysed by phosphoserine aminotransferase: LEN_2046.
Step 3: O-Phospho-L-serine => L-Serine. Reaction R00582. No gene is listed for this step.

## Further reactions
Glycine <=> L-Serine. 5,10-Methylenetetrahydrofolate + Glycine + H2O <=> Tetrahydrofolate + L-Serine (R00945, EC 2.1.2.1). Catalysed by glycine hydroxymethyltransferase: glyA (LEN_1030).
L-Serine => Pyruvate. L-Serine <=> Pyruvate + Ammonia (R00220, EC 4.3.1.17, 4.3.1.19). Catalysed by L-serine dehydratase: LEN_3780; threonine dehydratase: LEN_4127; L-serine/L-threonine ammonia-lyase: LEN_2349.
Glycine <=> L-2-Amino-3-oxobutanoic acid. Acetyl-CoA + Glycine <=> CoA + L-2-Amino-3-oxobutanoic acid (R00371, EC 2.3.1.29). Catalysed by glycine C-acetyltransferase: LEN_2801, kbl (LEN_3620).
L-Threonine => 2-Oxobutanoate. L-Threonine <=> 2-Oxobutanoate + Ammonia (R00996, EC 4.3.1.19). Catalysed by threonine dehydratase: LEN_4127; L-serine/L-threonine ammonia-lyase: LEN_2349.
L-Threonine => L-2-Amino-3-oxobutanoic acid. L-Threonine + NAD+ <=> L-2-Amino-3-oxobutanoic acid + NADH + H+ (R01465, EC 1.1.1.103). Catalysed by threonine 3-dehydrogenase: tdh (LEN_3619).
L-Serine <=> D-Serine (R00589, EC 5.1.1.10). Catalysed by amino-acid racemase: LEN_0069.
L-Serine => L-Cysteine. L-Serine + Hydrogen sulfide <=> L-Cysteine + H2O (R00891, EC 4.2.1.22). Catalysed by cystathionine beta-synthase: LEN_0952.
L-Serine => Phosphatidylserine. CDP-diacylglycerol + L-Serine <=> CMP + Phosphatidylserine (R01800, EC 2.7.8.8). Catalysed by CDP-diacylglycerol---serine O-phosphatidyltransferase: LEN_0992, pssA (LEN_2171).
L-Serine => L-Tryptophan. L-Serine + Indoleglycerol phosphate <=> L-Tryptophan + D-Glyceraldehyde 3-phosphate + H2O (R02722, EC 4.2.1.20). Catalysed by tryptophan synthase alpha chain: trpA (LEN_2890); tryptophan synthase beta chain: trpB (LEN_2891).
D-Glycerate <=> Hydroxypyruvate. D-Glycerate + NAD+ <=> Hydroxypyruvate + NADH + H+ (R01388, EC 1.1.1.81). Catalysed by glyoxylate/hydroxypyruvate/2-ketogluconate reductase: LEN_2896.
D-Glycerate <=> Hydroxypyruvate. D-Glycerate + NADP+ <=> Hydroxypyruvate + NADPH + H+ (R01392, EC 1.1.1.79, 1.1.1.81). Catalysed by glyoxylate/hydroxypyruvate/2-ketogluconate reductase: LEN_2896.
D-Glycerate => 3-Phospho-D-glycerate. ATP + D-Glycerate <=> ADP + 3-Phospho-D-glycerate (R01514, EC 2.7.1.31). Catalysed by D-glycerate 3-kinase: LEN_3759.
2-Phospho-D-glycerate <=> 3-Phospho-D-glycerate (R01518, EC 5.4.2.12). Catalysed by 2,3-bisphosphoglycerate-independent phosphoglycerate mutase: LEN_4671.

## Modules complete in this genome
Cysteine biosynthesis, homocysteine + serine => cysteine (M00338)
Threonine biosynthesis, aspartate => homoserine => threonine (M00018)
Glycine cleavage system (M00621)
